16bestgem Saccharina japonica: genome-scale metabolic model of Saccharina japonica
A metabolic network built with AuReMe; subsystems are MetaCyc pathways.

The model has 3004 reactions, 3530 metabolites and 5969 genes. Metabolites by compartment: cytosol 3475, extracellular 55.

Subsystems (reactions, genes):
- Reactions with no subsystem: 1182, 4276
- palmitate biosynthesis II (type II fatty acid synthase): 31, 36
- PWY-8279: 28, 35
- tetradecanoate biosynthesis (mitochondria): 25, 24
- hydroxylated fatty acid biosynthesis (plants): 22, 25
- tRNA charging: 21, 113
- Ac/N-end rule pathway: 21, 23
- streptorubin B biosynthesis: 20, 24
- ultra-long-chain fatty acid biosynthesis: 20, 13
- mycolate biosynthesis: 18, 47
- protein N-glycosylation initial phase (eukaryotic): 16, 41
- very long chain fatty acid biosynthesis II: 16, 13
- heterolactic fermentation: 14, 80
- tRNA methylation (yeast): 14, 23
- Arg/N-end rule pathway (eukaryotic): 14, 23
- 2-methyl-branched fatty acid beta-oxidation: 14, 27
- purine nucleobases degradation II (anaerobic): 13, 29
- gluconeogenesis I: 12, 71
- Calvin-Benson-Bassham cycle: 12, 51
- gluconeogenesis III: 12, 72
- octanoyl-[acyl-carrier protein] biosynthesis (mitochondria, yeast): 12, 23
- Bifidobacterium shunt: 11, 61
- formaldehyde assimilation III (dihydroxyacetone cycle): 11, 55
- plasmalogen biosynthesis I (aerobic): 11, 27
- glycolysis I (from glucose 6-phosphate): 11, 71
- glycolysis III (from glucose): 11, 68
- phytosterol biosynthesis (plants): 10, 10
- folate transformations I: 10, 23
- Rubisco shunt: 10, 39
- glycolysis II (from fructose 6-phosphate): 10, 67
- C4 photosynthetic carbon assimilation cycle, PEPCK type: 10, 38
- mixed acid fermentation: 10, 52
- superpathway of pyrimidine deoxyribonucleotides de novo biosynthesis (E. coli): 10, 55
- docosahexaenoate biosynthesis III (6-desaturase, mammals): 10, 34
- (4Z,7Z,10Z,13Z,16Z)-docosapentaenoate biosynthesis (6-desaturase): 10, 20
- C4 photosynthetic carbon assimilation cycle, NAD-ME type: 9, 41
- 24-epi-campesterol, fucosterol, and clionasterol biosynthesis (diatoms): 9, 10
- methylerythritol phosphate pathway II: 9, 14
- methylerythritol phosphate pathway I: 9, 14
- glycolysis IV (plant cytosol): 9, 58
- gluconeogenesis II (Methanobacterium thermoautotrophicum): 9, 65
- pyridoxal 5'-phosphate salvage II (plants): 9, 12
- folate transformations II: 9, 27
- L-arginine biosynthesis II (acetyl cycle): 9, 22
- methylaspartate cycle: 9, 36
- flavin biosynthesis I (bacteria and plants): 9, 15
- flavin biosynthesis III (fungi): 9, 15
- palmitoleate biosynthesis I (from (5Z)-dodec-5-enoate): 9, 17
- C20 prostanoid biosynthesis: 8, 42
- inositol diphosphates biosynthesis: 8, 11
- TCA cycle III (animals): 8, 26
- N10-formyl-tetrahydrofolate biosynthesis: 8, 27
- L-arginine biosynthesis III (via N-acetyl-L-citrulline): 8, 22
- L-citrulline biosynthesis: 8, 17
- pyrimidine deoxyribonucleotides de novo biosynthesis I: 8, 55
- phytate degradation II: 8, 1
- isoprene biosynthesis II (engineered): 7, 27
- mevalonate pathway I: 7, 27
- formaldehyde assimilation II (assimilatory RuMP Cycle): 7, 32
- heparan sulfate biosynthesis: 7, 20
- TCA cycle I (prokaryotic): 7, 25
- TCA cycle II (plants and fungi): 7, 26
- glycolysis V (Pyrococcus): 7, 47
- superpathway of glucose and xylose degradation: 7, 48
- formaldehyde assimilation I (serine pathway): 7, 28
- Entner-Doudoroff pathway I: 7, 42
- phenylpropanoid biosynthesis: 7, 10
- adenosine nucleotides degradation I: 7, 28
- reductive TCA cycle I: 7, 23
- L-histidine biosynthesis: 7, 6
- pyrimidine deoxyribonucleotides biosynthesis from CTP: 7, 42
- pyrimidine deoxyribonucleotides de novo biosynthesis III: 7, 49
- flavin biosynthesis II (archaea): 7, 15
- photorespiration: 7, 28
- pheomelanin biosynthesis: 7, 3
- serotonin degradation: 7, 47
- mevalonate pathway IV (archaea): 6, 25
- mevalonate pathway II (archaea): 6, 25
- anaerobic energy metabolism (invertebrates, mitochondrial): 6, 32
- 1,3-propanediol biosynthesis (engineered): 6, 33
- cholesterol biosynthesis II (via 24,25-dihydrolanosterol): 6, 8
- cholesterol biosynthesis (plants, early side-chain reductase): 6, 9
- L-valine degradation I: 6, 29
- pentose phosphate pathway (non-oxidative branch) II: 6, 28
- glutathione-mediated detoxification I: 6, 75
- ABH and Lewis epitopes biosynthesis from type 1 precursor disaccharide: 6, 2
- 2-carboxy-1,4-naphthoquinol biosynthesis: 6, 7
- L-leucine degradation I: 6, 33
- TCA cycle VIII (Chlamydia): 6, 29
- glycerol degradation to butanol: 6, 40
- sphingolipid biosynthesis (plants): 6, 20
- 3-phosphoinositide degradation: 6, 28
- anaerobic energy metabolism (invertebrates, cytosol): 6, 26
- L-isoleucine biosynthesis I (from threonine): 6, 10
- 3-hydroxypropanoate/4-hydroxybutanate cycle: 6, 55
- fatty acid beta-oxidation I: 6, 37
- purine ribonucleosides degradation: 6, 10
- L-Ndelta-acetylornithine biosynthesis: 6, 14
- L-tryptophan degradation XI (mammalian, via kynurenine): 6, 15
- L-lysine biosynthesis VI: 6, 17
- L-lysine biosynthesis III: 6, 15
- L-lysine biosynthesis I: 6, 19
- UMP biosynthesis I: 6, 10
- heme degradation I: 6, 33
- L-glutamine biosynthesis III: 6, 14
- TCA cycle V (2-oxoglutarate synthase): 6, 21
- TCA cycle IV (2-oxoglutarate decarboxylase): 6, 21
- diacylglycerol and triacylglycerol biosynthesis: 6, 76
- ethylene biosynthesis III (microbes): 6, 43
- (S)-lactate fermentation to propanoate, acetate and hydrogen: 6, 22
- stachyose degradation: 6, 59
- tetrapyrrole biosynthesis I (from glutamate): 6, 19
- NAD de novo biosynthesis I (from aspartate): 6, 7
- NAD de novo biosynthesis IV (anaerobic): 6, 7
- thiamine salvage IV (yeast): 6, 9
- pyridoxal 5'-phosphate salvage I: 6, 9
- 3,8-divinyl-chlorophyllide a biosynthesis I (aerobic, light-dependent): 6, 19
- 8-oxo-(d)GTP detoxification II: 6, 7
- cholesterol biosynthesis (diatoms): 6, 9
- anandamide biosynthesis I: 6, 23
- 3-phosphoinositide biosynthesis: 5, 46
- L-isoleucine degradation I: 5, 17
- mevalonate pathway III (archaea): 5, 23
- phosphatidate biosynthesis (yeast): 5, 45
- procollagen hydroxylation and glycosylation: 5, 20
- pentose phosphate pathway (non-oxidative branch): 5, 14
- ubiquinol-8 biosynthesis (prokaryotic): 5, 6
- choline biosynthesis I: 5, 10
- phosphatidylcholine biosynthesis II: 5, 11
- (S)-reticuline biosynthesis I: 5, 16
- arsenic detoxification (mammals): 5, 0
- cis-vaccenate biosynthesis: 5, 17
- complex N-linked glycan biosynthesis (vertebrates): 5, 18
- chorismate biosynthesis from 3-dehydroquinate: 5, 6
- 1D-myo-inositol hexakisphosphate biosynthesis II (mammalian): 5, 14
- 1D-myo-inositol hexakisphosphate biosynthesis I (from Ins(1,4,5)P3): 5, 4
- 1D-myo-inositol hexakisphosphate biosynthesis V (from Ins(1,3,4)P3): 5, 7
- ethylene biosynthesis V (engineered): 5, 20
- 1-butanol autotrophic biosynthesis (engineered): 5, 36
- Entner-Doudoroff pathway III (semi-phosphorylative): 5, 28
- sphingolipid biosynthesis (yeast): 5, 16
- fatty acid elongation -- saturated: 5, 21
- phospholipases: 5, 25
- vitamin E biosynthesis (tocopherols): 5, 10
- 5-oxo-L-proline metabolism: 5, 10
- reductive glycine pathway of autotrophic CO2 fixation: 5, 16
- L-ornithine biosynthesis I: 5, 13
- fatty acid beta-oxidation VI (peroxisome): 5, 36
- fatty acid beta-oxidation II (peroxisome): 5, 36
- adenosine nucleotides degradation II: 5, 28
- nucleoside and nucleotide degradation (archaea): 5, 15
- inosine-5'-phosphate biosynthesis II: 5, 6
- 5-aminoimidazole ribonucleotide biosynthesis I: 5, 16
- mitochondrial NADPH production (yeast): 5, 43
- L-tryptophan biosynthesis: 5, 7
- urea cycle: 5, 15
- indole-3-acetate biosynthesis II: 5, 17
- L-lysine biosynthesis II: 5, 15
- UMP biosynthesis III: 5, 9
- UMP biosynthesis II: 5, 9
- type I lipoteichoic acid biosynthesis (S. aureus): 5, 52
- pyrimidine deoxyribonucleotides de novo biosynthesis IV: 5, 33
- partial TCA cycle (obligate autotrophs): 5, 15
- UTP and CTP dephosphorylation I: 5, 20
- L-methionine biosynthesis II (plants): 5, 9
- sucrose biosynthesis I (from photosynthesis): 5, 42
- folate polyglutamylation: 5, 15
- sucrose degradation II (sucrose synthase): 5, 36
- incomplete reductive TCA cycle: 5, 21
- ppGpp biosynthesis: 5, 28
- sucrose biosynthesis II: 5, 37
- UDP-N-acetyl-D-galactosamine biosynthesis II: 5, 24
- UDP-N-acetyl-D-glucosamine biosynthesis II: 5, 28
- starch biosynthesis: 5, 10
- glutathione-mediated detoxification II: 5, 79
- hydrogen sulfide biosynthesis II (mammalian): 5, 11
- C4 photosynthetic carbon assimilation cycle, NADP-ME type: 5, 26
- pyridine nucleotide cycling (plants): 5, 12
- 4-amino-2-methyl-5-diphosphomethylpyrimidine biosynthesis II: 5, 12
- 3,8-divinyl-chlorophyllide a biosynthesis III (aerobic, light independent): 5, 17
- molybdopterin biosynthesis: 5, 10
- cholesterol biosynthesis (algae, late side-chain reductase): 5, 8
- starch degradation II: 5, 8
- docosahexaenoate biosynthesis I (lower eukaryotes): 5, 19
- icosapentaenoate biosynthesis V (8-desaturase, lower eukaryotes): 5, 14
- ceramide and sphingolipid recycling and degradation (yeast): 5, 13
- protein ubiquitination: 5, 345
- arachidonate biosynthesis IV (8-detaturase, lower eukaryotes): 5, 15
- stearate biosynthesis IV: 5, 21
- stearate biosynthesis II (bacteria and plants): 5, 21
- aliphatic glucosinolate biosynthesis, side chain elongation cycle: 5, 0
- palmitoyl ethanolamide biosynthesis: 5, 48
- phytate degradation I: 5, 10
- ubiquinol-10 biosynthesis (eukaryotic): 5, 20
- CDP-diacylglycerol biosynthesis II: 4, 21
- D-myo-inositol (1,4,5)-trisphosphate biosynthesis: 4, 35
- L-tryptophan degradation X (mammalian, via tryptamine): 4, 43
- chitin degradation to ethanol: 4, 10
- vitamin K-epoxide cycle: 4, 4
- aerobic respiration II (cytochrome c) (yeast): 4, 34
- aerobic respiration I (cytochrome c): 4, 44
- phycoerythrobilin biosynthesis I: 4, 4
- phycourobilin biosynthesis: 4, 4
- ascorbate recycling (cytosolic): 4, 7
- PWY1ZNC-1: 4, 8
- phosphopantothenate biosynthesis I: 4, 9
- glycine betaine degradation I: 4, 6
- ubiquinol-9 biosynthesis (eukaryotic): 4, 19
- UDP-N-acetyl-D-glucosamine biosynthesis I: 4, 15
- phosphatidylcholine acyl editing: 4, 42
- biosynthesis of Lewis epitopes (H. pylori): 4, 3
- gala-series glycosphingolipids biosynthesis: 4, 20
- 1D-myo-inositol hexakisphosphate biosynthesis IV (Dictyostelium): 4, 10
- L-selenocysteine biosynthesis II (archaea and eukaryotes): 4, 11
- photosynthetic 3-hydroxybutanoate biosynthesis (engineered): 4, 26
- ketogenesis: 4, 25
- PWY66-429: 4, 23
- tRNA processing: 4, 18
- phosphatidate metabolism, as a signaling molecule: 4, 21
- flavonoid di-C-glucosylation: 4, 6
- NADH repair: 4, 6
- purine nucleobases degradation I (anaerobic): 4, 11
- S-methyl-5-thio-alpha-D-ribose 1-phosphate degradation I: 4, 8
- formaldehyde oxidation I: 4, 12
- L-valine biosynthesis: 4, 8
- L-isoleucine biosynthesis III: 4, 8
- L-isoleucine biosynthesis II: 4, 8
- L-glutamate degradation V (via hydroxyglutarate): 4, 26
- purine deoxyribonucleosides degradation I: 4, 9
- adenine and adenosine salvage III: 4, 10
- inosine-5'-phosphate biosynthesis I: 4, 6
- 5-aminoimidazole ribonucleotide biosynthesis II: 4, 16
- superpathway of 5-aminoimidazole ribonucleotide biosynthesis: 4, 16
- D-galactose degradation I (Leloir pathway): 4, 40
- glycogen degradation I: 4, 15
- L-arginine degradation VI (arginase 2 pathway): 4, 14
- L-arginine biosynthesis I (via L-ornithine): 4, 11
- L-arginine biosynthesis IV (archaebacteria): 4, 11
- grixazone biosynthesis: 4, 8
- biotin-carboxyl carrier protein assembly: 4, 24
- 3-hydroxypropanoate cycle: 4, 37
- L-phenylalanine biosynthesis II: 4, 5
- reactive oxygen species degradation: 4, 29
- CDP-diacylglycerol biosynthesis I: 4, 48
- L-tyrosine biosynthesis II: 4, 3
- TCA cycle VI (Helicobacter): 4, 13
- glyoxylate cycle: 4, 14
- TCA cycle VII (acetate-producers): 4, 13
- L-methionine biosynthesis I: 4, 11
- homocysteine and cysteine interconversion: 4, 14
- pyrimidine deoxyribonucleotide phosphorylation: 4, 32
- coenzyme A biosynthesis II (eukaryotic): 4, 10
- coenzyme A biosynthesis I (prokaryotic): 4, 10
- diphthamide biosynthesis II (eukaryotes): 4, 14
- dTDP-L-rhamnose biosynthesis: 4, 10
- pyrimidine deoxyribonucleotides de novo biosynthesis II: 4, 50
- thiazole component of thiamine diphosphate biosynthesis I: 4, 9
- formaldehyde oxidation VII (THF pathway): 4, 9
- reductive TCA cycle II: 4, 18
- superpathway of glyoxylate cycle and fatty acid degradation: 4, 17
- L-ascorbate biosynthesis I (L-galactose pathway): 4, 15
- guanosine ribonucleotides de novo biosynthesis: 4, 29
- NAD/NADP-NADH/NADPH cytosolic interconversion (yeast): 4, 14
- L-ascorbate biosynthesis IV (animals, D-glucuronate pathway): 4, 7
- L-ornithine biosynthesis II: 4, 8
- L-proline biosynthesis I: 4, 7
- 6-hydroxymethyl-dihydropterin diphosphate biosynthesis I: 4, 3
- toxoflavin biosynthesis: 4, 7
- guanosine nucleotides degradation III: 4, 23
- guanosine nucleotides degradation II: 4, 26
- 3,8-divinyl-chlorophyllide a biosynthesis II (anaerobic): 4, 11
- inosine 5'-phosphate degradation: 4, 24
- leukotriene biosynthesis: 4, 6
- NAD(P)/NADPH interconversion: 4, 48
- NAD salvage pathway V (PNC V cycle): 4, 5
- NAD salvage pathway I (PNC VI cycle): 4, 4
- thiamine formation from pyrithiamine and oxythiamine (yeast): 4, 4
- PWY-8187: 4, 8
- L-phenylalanine degradation IV (mammalian, via side chain): 4, 27
- glycogen biosynthesis III (from alpha-maltose 1-phosphate): 4, 22
- heme b biosynthesis I (aerobic): 4, 15
- methylsalicylate degradation: 4, 6
- noradrenaline and adrenaline degradation: 4, 2
- dicranin biosynthesis: 4, 3
- very long chain fatty acid biosynthesis I: 4, 14
- seleno-amino acid biosynthesis (plants): 4, 15
- NADH repair (prokaryotes): 4, 6
- juniperonate biosynthesis: 4, 12
- icosapentaenoate biosynthesis III (8-desaturase, mammals): 4, 12
- lipoate biosynthesis and incorporation (yeast): 4, 16
- NADPH repair (eukaryotes): 4, 6
- NADPH repair (prokaryotes): 4, 6
- (9Z)-tricosene biosynthesis: 4, 11
- zymosterol biosynthesis: 4, 4
- phospholipid remodeling (phosphatidylethanolamine, yeast): 4, 42
- vitamin E biosynthesis (tocotrienols): 4, 3
- monoacylglycerol metabolism (yeast): 4, 36
- sterol:steryl ester interconversion (yeast): 4, 4
- sciadonate biosynthesis: 4, 13
- arachidonate biosynthesis V (8-detaturase, mammals): 4, 13
- dapdiamides biosynthesis: 4, 2
- gondoate biosynthesis (anaerobic): 4, 21
- plasmalogen degradation: 4, 3
- pentachlorophenol degradation: 4, 37
- anandamide biosynthesis II: 4, 13
- 2-arachidonoylglycerol biosynthesis: 4, 14
- stearate biosynthesis I (animals and fungi): 4, 20
- phytol degradation: 4, 49
- CDP-diacylglycerol biosynthesis III: 3, 19
- propanoate fermentation to 2-methylbutanoate: 3, 10
- glutathione-peroxide redox reactions: 3, 17
- L-carnitine biosynthesis: 3, 16
- cholesterol biosynthesis I: 3, 5
- 2-oxoisovalerate decarboxylation to isobutanoyl-CoA: 3, 9
- jasmonic acid biosynthesis: 3, 11
- pentose phosphate pathway (partial): 3, 8
- L-lysine biosynthesis IV: 3, 5
- L-leucine biosynthesis: 3, 5
- 2-amino-3-carboxymuconate semialdehyde degradation to glutaryl-CoA: 3, 5
- ubiquinol-8 biosynthesis (eukaryotic): 3, 5
- phosphatidylcholine biosynthesis III: 3, 4
- phosphatidylcholine biosynthesis IV: 3, 4
- phosphatidylcholine biosynthesis V: 3, 4
- L-methionine salvage from L-homocysteine: 3, 9
- glycine betaine degradation II (mammalian): 3, 5
- ubiquinol-9 biosynthesis (prokaryotic): 3, 18
- peptidoglycan recycling I: 3, 7
- fatty acid biosynthesis initiation I: 3, 18
- complex N-linked glycan biosynthesis (plants): 3, 3
- protein O-mannosylation III (mammals, core M3): 3, 8
- i antigen and I antigen biosynthesis: 3, 1
- terminal O-glycans residues modification (via type 2 precursor disaccharide): 3, 1
- trans-lycopene biosynthesis II (oxygenic phototrophs and green sulfur bacteria): 3, 6
- L-phenylalanine degradation III: 3, 27
- D-myo-inositol (1,3,4)-trisphosphate biosynthesis: 3, 10
- D-myo-inositol (3,4,5,6)-tetrakisphosphate biosynthesis: 3, 5
- D-myo-inositol (1,4,5,6)-tetrakisphosphate biosynthesis: 3, 5
- 1D-myo-inositol hexakisphosphate biosynthesis III (Spirodela polyrrhiza): 3, 7
- phosphatidylethanolamine biosynthesis II: 3, 9
- type IV lipoteichoic acid biosynthesis (S. pneumoniae): 3, 8
- phosphatidylcholine biosynthesis I: 3, 12
- choline biosynthesis III: 3, 8
- UDP-alpha-D-glucuronate biosynthesis (from myo-inositol): 3, 20
- superpathway of phospholipid biosynthesis II (plants): 3, 6
- 2-oxoglutarate decarboxylation to succinyl-CoA: 3, 8
- Entner-Doudoroff pathway II (non-phosphorylative): 3, 16
- ceramide de novo biosynthesis: 3, 16
- D-myo-inositol (1,4,5)-trisphosphate degradation: 3, 17
- chitin degradation I (archaea): 3, 8
- L-asparagine degradation III (mammalian): 3, 11
- urate conversion to allantoin I: 3, 4
- flavonoid biosynthesis: 3, 6
- naringenin biosynthesis (engineered): 3, 6
- plastoquinol-9 biosynthesis I: 3, 10
- drosopterin and aurodrosopterin biosynthesis: 3, 5
- L-histidine degradation III: 3, 7
- ethylene biosynthesis I (plants): 3, 3
- gamma-glutamyl cycle: 3, 7
- pentose phosphate pathway (oxidative branch) I: 3, 18
- ethanol degradation II: 3, 36
- ethanol degradation IV: 3, 20
- pyruvate fermentation to isobutanol (engineered): 3, 4
- L-isoleucine biosynthesis IV: 3, 6
- oleate beta-oxidation: 3, 19
- fatty acid beta-oxidation (peroxisome, yeast): 3, 18
- purine deoxyribonucleosides degradation II: 3, 9
- S-adenosyl-L-methionine cycle II: 3, 5
- S-adenosyl-L-methionine salvage I: 3, 5
- L-cysteine biosynthesis VI (reverse transsulfuration): 3, 10
- glyphosate degradation III: 3, 14
- (aminomethyl)phosphonate degradation: 3, 14
- adenosine ribonucleotides de novo biosynthesis: 3, 34
- adenosine deoxyribonucleotides de novo biosynthesis II: 3, 25
- putrescine biosynthesis II: 3, 3
- L-arginine degradation IV (arginine decarboxylase/agmatine deiminase pathway): 3, 3
- inosine-5'-phosphate biosynthesis III: 3, 6
- L-alanine degradation II (to D-lactate): 3, 12
- superpathway of fermentation (Chlamydomonas reinhardtii): 3, 25
- L-threonine degradation III (to methylglyoxal): 3, 5
- L-arginine degradation I (arginase pathway): 3, 12
- nitric oxide biosynthesis II (mammals): 3, 7
- 3-hydroxy-4-methyl-anthranilate biosynthesis I: 3, 15
- L-tryptophan degradation to 2-amino-3-carboxymuconate semialdehyde: 3, 15
- 3-hydroxy-4-methyl-anthranilate biosynthesis II: 3, 15
- dipicolinate biosynthesis: 3, 11
- ectoine biosynthesis: 3, 8
- 3-dehydroquinate biosynthesis II (archaea): 3, 8
- L-homoserine biosynthesis: 3, 8
- glyoxylate assimilation: 3, 37
- cardiolipin biosynthesis I: 3, 8
- chitin biosynthesis: 3, 14
- chondroitin sulfate biosynthesis: 3, 16
- L-phenylalanine biosynthesis I: 3, 10
- L-tyrosine biosynthesis I: 3, 9
- L-tyrosine biosynthesis III: 3, 3
- UTP and CTP de novo biosynthesis: 3, 35
- UTP and CTP dephosphorylation II: 3, 5
- taurine biosynthesis II: 3, 4
- taurine biosynthesis I: 3, 2
- pyrimidine ribonucleosides salvage I: 3, 17
- Fe(II) oxidation: 3, 40
- PWY-5386-1: 3, 14
- guanosine deoxyribonucleotides de novo biosynthesis II: 3, 25
- dTMP de novo biosynthesis (mitochondrial): 3, 11
- tetrahydrofolate biosynthesis: 3, 6
- diphthamide biosynthesis I (archaea): 3, 10
- dolichol and dolichyl phosphate biosynthesis: 3, 3
- pyridoxal 5'-phosphate biosynthesis I: 3, 10
- methyl ketone biosynthesis (engineered): 3, 28
- stellatic acid biosynthesis: 3, 34
- formate assimilation into 5,10-methylenetetrahydrofolate: 3, 8
- reductive acetyl coenzyme A pathway I (homoacetogenic bacteria): 3, 8
- bisabolene biosynthesis (engineered): 3, 36
- all-trans-farnesol biosynthesis: 3, 36
- mannitol cycle: 3, 5
- sucrose degradation III (sucrose invertase): 3, 10
- sucrose degradation IV (sucrose phosphorylase): 3, 11
- D-sorbitol degradation I: 3, 5
- pyruvate fermentation to propanoate I: 3, 16
- GABA shunt: 3, 5
- nicotine degradation I (pyridine pathway): 3, 6
- PWY-8346: 3, 8
- D-galactose detoxification: 3, 55
- glycine cleavage: 3, 12
- glycine biosynthesis II: 3, 12
- glucose and glucose-1-phosphate degradation: 3, 16
- glycogen degradation II: 3, 11
- D-glucuronate degradation I: 3, 4
- PWY-8142: 3, 8
- glycogen biosynthesis I (from ADP-D-Glucose): 3, 7
- glycogen biosynthesis II (from UDP-D-Glucose): 3, 7
- glycine betaine degradation III: 3, 5
- 6-hydroxymethyl-dihydropterin diphosphate biosynthesis IV (Plasmodium): 3, 3
- 6-hydroxymethyl-dihydropterin diphosphate biosynthesis III (Chlamydia): 3, 6
- heme b biosynthesis II (oxygen-independent): 3, 9
- nicotine biosynthesis: 3, 4
- superpathway of nicotine biosynthesis: 3, 4
- UDP-N-acetyl-D-galactosamine biosynthesis III: 3, 12
- GDP-mannose biosynthesis: 3, 11
- L-dopa and L-dopachrome biosynthesis: 3, 3
- myo-, chiro- and scyllo-inositol degradation: 3, 5
- NAD biosynthesis from 2-amino-3-carboxymuconate semialdehyde: 3, 5
- NAD salvage pathway II (PNC IV cycle): 3, 3
- aerobic respiration III (alternative oxidase pathway): 3, 37
- tetrapyrrole biosynthesis II (from glycine): 3, 7
- L-proline biosynthesis III: 3, 6
- coenzyme A biosynthesis III (archaea): 3, 9
- L-serine biosynthesis I: 3, 5
- cardiolipin biosynthesis III: 3, 7
- cardiolipin biosynthesis II: 3, 7
- phenylethanol biosynthesis: 3, 30
- heme b biosynthesis V (aerobic): 3, 11
- methylhalides biosynthesis (plants): 3, 1
- 8-oxo-(d)GTP detoxification I: 3, 4
- caffeine degradation III (bacteria, via demethylation): 3, 11
- dermatan sulfate biosynthesis: 3, 5
- assimilatory sulfate reduction III: 3, 8
- xyloglucan degradation II (exoglucanase): 3, 6
- L-ascorbate degradation III: 3, 4
- docosahexaenoate biosynthesis IV (4-desaturase, mammals): 3, 7
- ergosterol biosynthesis II: 3, 5
- L-proline degradation I: 3, 3
- ubiquinol-6 biosynthesis from 4-aminobenzoate (yeast): 3, 5
- 7-(3-amino-3-carboxypropyl)-wyosine biosynthesis: 3, 4
- phospholipid remodeling (phosphatidylcholine, yeast): 3, 35
- hypoglycin biosynthesis: 3, 4
- triacylglycerol degradation: 3, 34
- (4Z,7Z,10Z,13Z,16Z)-docosa-4,7,10,13,16-pentaenoate biosynthesis II (4-desaturase): 3, 6
- sulfide oxidation IV (metazoa): 3, 10
- phospholipid desaturation: 3, 1
- heme b biosynthesis IV (Gram-positive bacteria): 3, 11
- protein S-nitrosylation and denitrosylation: 3, 2
- chlorophyll cycle: 3, 1
- arsenic detoxification (yeast): 3, 3
- arsenate detoxification I: 3, 5
- 5'-deoxyadenosine degradation II: 3, 4
- 11-oxyandrogens biosynthesis: 3, 1
- formaldehyde oxidation II (glutathione-dependent): 3, 3
- guanosine nucleotides degradation I: 3, 23
- 9-lipoxygenase and 9-allene oxide synthase pathway: 3, 6
- sucrose degradation V (sucrose alpha-glucosidase): 3, 19
- ubiquinol-6 biosynthesis from 4-hydroxybenzoate (eukaryotic): 3, 5
- ubiquinol-7 biosynthesis (eukaryotic): 3, 5
- ubiquinol-7 biosynthesis (prokaryotic): 3, 5
- ubiquinol-10 biosynthesis (prokaryotic): 3, 18
- sphingosine and sphingosine-1-phosphate metabolism: 3, 13
- pyruvate decarboxylation to acetyl CoA: 3, 22
- H. pylori 26695 O-antigen biosynthesis: 3, 1
- L-tyrosine degradation III: 3, 24
- dopamine degradation: 3, 10
- 2'-deoxymugineic acid phytosiderophore biosynthesis: 2, 3
- glycerol-3-phosphate shuttle: 2, 8
- Spodoptera littoralis pheromone biosynthesis: 2, 3
- photosynthesis light reactions: 2, 8
- NADPH to cytochrome c oxidase via plastocyanin: 2, 8
- even iso-branched-chain fatty acid biosynthesis: 2, 7
- phytochromobilin biosynthesis: 2, 2
- butanol and isobutanol biosynthesis (engineered): 2, 2
- assimilatory sulfate reduction I: 2, 3
- ascorbate glutathione cycle: 2, 5
- L-lysine degradation II (L-pipecolate pathway): 2, 4
- L-lysine biosynthesis V: 2, 4
- L-lysine degradation XI (mammalian): 2, 4
- L-lysine degradation V: 2, 5
- phosphopantothenate biosynthesis III (archaebacteria): 2, 6
- 3-methylbutanol biosynthesis (engineered): 2, 1
- 2-methylcitrate cycle I: 2, 6
- 2-methylcitrate cycle II: 2, 6
- alkylnitronates degradation: 2, 7
- cobalamin salvage (eukaryotic): 2, 3
- wax esters biosynthesis II: 2, 24
- protein O-mannosylation I (yeast): 2, 6
- protein O-mannosylation II (mammals, core M1 and core M2): 2, 6
- mucin core 1 and core 2 O-glycosylation: 2, 5
- stachyose biosynthesis: 2, 5
- lychnose and isolychnose biosynthesis: 2, 5
- stellariose and mediose biosynthesis: 2, 5
- glycosaminoglycan-protein linkage region biosynthesis: 2, 14
- galactolipid biosynthesis I: 2, 10
- plastoquinol-9 biosynthesis II: 2, 5
- tRNA splicing I: 2, 12
- cell-surface glycoconjugate-linked phosphocholine biosynthesis: 2, 7
- GDP-L-fucose biosynthesis II (from L-fucose): 2, 1
- poly(ribitol phosphate) wall teichoic acid biosynthesis II (S. aureus): 2, 2
- poly(ribitol phosphate) wall teichoic acid biosynthesis I (B. subtilis): 2, 2
- L-selenocysteine biosynthesis I (bacteria): 2, 9
- nicotinate degradation III: 2, 7
- anteiso-branched-chain fatty acid biosynthesis: 2, 7
- odd iso-branched-chain fatty acid biosynthesis: 2, 7
- quinate degradation II: 2, 3
- 3-dehydroquinate biosynthesis I: 2, 9
- ethylmalonyl-CoA pathway: 2, 9
- acetyl-CoA fermentation to butanoate: 2, 9
- ketolysis: 2, 17
- superpathway of fatty acid biosynthesis initiation (E. coli): 2, 15
- cellulose and hemicellulose degradation (cellulolosome): 2, 16
- fructose 2,6-bisphosphate biosynthesis: 2, 10
- D-myo-inositol-5-phosphate metabolism: 2, 16
- protein N-glycosylation processing phase (plants and animals): 2, 5
- (1,4)-beta-D-xylan degradation: 2, 105
- cellulose degradation II (fungi): 2, 8
- urate conversion to allantoin III: 2, 2
- urate conversion to allantoin II: 2, 2
- 2-amino-3-carboxymuconate semialdehyde degradation to 2-hydroxypentadienoate: 2, 3
- rosmarinic acid biosynthesis I: 2, 9
- coumarins biosynthesis (engineered): 2, 1
- xanthohumol biosynthesis: 2, 3
- L-tyrosine degradation I: 2, 15
- erythro-tetrahydrobiopterin biosynthesis I: 2, 2
- threo-tetrahydrobiopterin biosynthesis: 2, 2
- cob(II)yrinate a,c-diamide biosynthesis I (early cobalt insertion): 2, 2
- S-methyl-5'-thioadenosine degradation I: 2, 3
- hopanoid biosynthesis (bacteria): 2, 1
- diploterol and cycloartenol biosynthesis: 2, 1
- superpathway of glycolysis and the Entner-Doudoroff pathway: 2, 6
- ethanol degradation III: 2, 18
- 2-deoxy-D-ribose degradation II: 2, 10
- pyruvate fermentation to (S)-acetoin: 2, 1
- pyruvate fermentation to (R)-acetoin I: 2, 1
- pyruvate fermentation to butanoate: 2, 18
- 2-methylpropene degradation: 2, 18
- (R)- and (S)-3-hydroxybutanoate biosynthesis (engineered): 2, 18
- L-lysine fermentation to acetate and butanoate: 2, 10
- pyruvate fermentation to butanol I: 2, 18
- crotonate fermentation (to acetate and cyclohexane carboxylate): 2, 18
- methyl tert-butyl ether degradation: 2, 18
- pyruvate fermentation to butanol II (engineered): 2, 18
- glutaryl-CoA degradation: 2, 18
- pyruvate fermentation to hexanol (engineered): 2, 18
- L-cysteine biosynthesis I: 2, 8
- 4-aminobenzoate biosynthesis: 2, 4
- adenine and adenosine salvage V: 2, 9
- L-methionine degradation I (to L-homocysteine): 2, 3
- adenine and adenosine salvage I: 2, 2
- adenine salvage: 2, 2
- sulfate activation for sulfonation: 2, 6
- adenosine deoxyribonucleotides de novo biosynthesis: 2, 25
- L-arginine degradation III (arginine decarboxylase/agmatinase pathway): 2, 2
- putrescine biosynthesis I: 2, 2
- PWY-8188: 2, 9
- acetylene degradation: 2, 20
- ethanolamine utilization: 2, 20
- trehalose degradation VI (periplasmic): 2, 9
- flavonoid biosynthesis (in equisetum): 2, 5
- lipoxin biosynthesis: 2, 4
- spermidine biosynthesis III: 2, 5
- L-arginine degradation VII (arginase 3 pathway): 2, 9
- putrescine biosynthesis III: 2, 13
- L-tryptophan degradation VI (via tryptamine): 2, 9
- psilocybin biosynthesis: 2, 6
- secologanin and strictosidine biosynthesis: 2, 7
- L-tryptophan degradation I (via anthranilate): 2, 2
- L-aspartate degradation II: 2, 13
- platensimycin biosynthesis: 2, 7
- spermidine biosynthesis II: 2, 7
- L-methionine biosynthesis IV: 2, 7
- norspermidine biosynthesis: 2, 7
- cremeomycin biosynthesis: 2, 7
- choline degradation I: 2, 8
- glycine betaine biosynthesis III (plants): 2, 3
- choline degradation IV: 2, 3
- glycine betaine biosynthesis I (Gram-negative bacteria): 2, 8
- uracil degradation I (reductive): 2, 2
- L-isoleucine biosynthesis V: 2, 7
- superoxide radicals degradation: 2, 14
- CMP phosphorylation: 2, 30
- creatinine degradation I: 2, 2
- L-cysteine biosynthesis III (from L-homocysteine): 2, 8
- pyrimidine ribonucleosides salvage III: 2, 2
- pyrimidine deoxyribonucleosides salvage: 2, 12
- pyrimidine deoxyribonucleosides degradation: 2, 7
- pyrimidine ribonucleosides salvage II: 2, 7
- pyrimidine ribonucleosides degradation: 2, 7
- methylglyoxal degradation VI: 2, 5
- ribitol degradation: 2, 2
- xylitol degradation: 2, 6
- purine deoxyribonucleosides salvage: 2, 20
- biotin biosynthesis from 8-amino-7-oxononanoate I: 2, 4
- guanosine deoxyribonucleotides de novo biosynthesis I: 2, 25
- leucopelargonidin and leucocyanidin biosynthesis: 2, 1
- siroheme biosynthesis: 2, 2
- catecholamine biosynthesis: 2, 17
- dTDP-L-daunosamine biosynthesis: 2, 5
- dTDP-4-O-demethyl-beta-L-noviose biosynthesis: 2, 5
- thiazole component of thiamine diphosphate biosynthesis II: 2, 3
- enterobactin biosynthesis: 2, 2
- polyphosphate metabolism: 2, 4
- flavin biosynthesis IV (mammalian): 2, 6
- methyl phomopsenoate biosynthesis: 2, 9
- nitrate reduction II (assimilatory): 2, 4
- iron reduction and absorption: 2, 33
- trans, trans-farnesyl diphosphate biosynthesis: 2, 34
- 4-aminobutanoate degradation II: 2, 3
- 4-aminobutanoate degradation I: 2, 2
- 4-aminobutanoate degradation III: 2, 3
- 4-aminobutanoate degradation V: 2, 4
- lacto-series glycosphingolipids biosynthesis: 2, 2
- tetrahydrofolate salvage from 5,10-methenyltetrahydrofolate: 2, 7
- GDP-D-rhamnose biosynthesis: 2, 3
- GDP-6-deoxy-D-talose biosynthesis: 2, 3
- alginate biosynthesis II (bacterial): 2, 10
- alginate biosynthesis I (algal): 2, 10
- UDP-alpha-D-glucose biosynthesis I: 2, 28
- trehalose degradation II (cytosolic): 2, 12
- GDP-glucose biosynthesis: 2, 10
- trehalose degradation V: 2, 10
- L-idonate degradation: 2, 2
- sorbitol biosynthesis II: 2, 7
- L-glutamate degradation XI (reductive Stickland reaction): 2, 8
- ammonia assimilation cycle II: 2, 10
- ammonia assimilation cycle I: 2, 9
- glutaminyl-tRNAgln biosynthesis via transamidation: 2, 2
- ammonia assimilation cycle III: 2, 5
- glutathione biosynthesis: 2, 4
- ergothioneine biosynthesis I (bacteria): 2, 3
- glucosylglycerol biosynthesis: 2, 6
- glycerol degradation I: 2, 6
- creatine biosynthesis: 2, 2
- D-xylose degradation IV: 2, 3
- L-arabinose degradation IV: 2, 3
- glycolate and glyoxylate degradation II: 2, 2
- glycerophosphodiester degradation: 2, 9
- methylglyoxal degradation I: 2, 10
- mono-trans, poly-cis decaprenyl phosphate biosynthesis: 2, 36
- guanine and guanosine salvage II: 2, 5
- guanine and guanosine salvage: 2, 2
- 6-hydroxymethyl-dihydropterin diphosphate biosynthesis II (Methanocaldococcus): 2, 1
- tetrahydromethanopterin biosynthesis: 2, 1
- tetrahydrofolate biosynthesis II: 2, 3
- L-methionine biosynthesis III: 2, 2
- L-threonine biosynthesis: 2, 3
- ferrichrome A biosynthesis: 2, 8
- 4-deoxy-L-threo-hex-4-enopyranuronate degradation: 2, 1
- traumatin and (Z)-3-hexen-1-yl acetate biosynthesis: 2, 4
- beta-(1,4)-mannan degradation: 2, 8
- beta-1,4-D-mannosyl-N-acetyl-D-glucosamine degradation: 2, 8
- 1,5-anhydrofructose degradation: 2, 9
- mRNA capping I: 2, 5
- phosphatidylinositol biosynthesis I (bacteria): 2, 16
- mycothiol biosynthesis: 2, 4
- myo-inositol biosynthesis: 2, 11
- myo-inositol degradation I: 2, 7
- streptomycin biosynthesis: 2, 9
- NAD phosphorylation and dephosphorylation: 2, 14
- NAD phosphorylation and transhydrogenation: 2, 14
- CMP-N-acetylneuraminate biosynthesis I (eukaryotes): 2, 1
- nitrate reduction V (assimilatory): 2, 9
- hydroxymethylpyrimidine salvage: 2, 3
- L-citrulline degradation: 2, 2
- Methanobacterium thermoautotrophicum biosynthetic metabolism: 2, 5
- CO2 fixation into oxaloacetate (anaplerotic): 2, 19
- L-cysteine biosynthesis IX (Trichomonas vaginalis): 2, 5
- phosphatidylglycerol biosynthesis II (non-plastidic): 2, 6
- phosphatidylglycerol biosynthesis I (plastidic): 2, 6
- pyruvate fermentation to acetate II: 2, 7
- phosphatidylethanolamine biosynthesis I: 2, 6
- starch degradation V: 2, 6
- L-cysteine biosynthesis VII (from S-sulfo-L-cysteine): 2, 4
- beta-alanine biosynthesis II: 2, 4
- pseudouridine degradation: 2, 1